Pathway: Flagellar assembly - Halothiobacillus diazotrophicus
KEGG pathway haz02040
Organism: Halothiobacillus diazotrophicus (Prokaryotes > Bacteria > other Gammaproteobacteria > Halothiobacillus)
Genes are placed on KEGG's reference pathway by orthology. The organism may not use every step.
Class: Cellular Processes > Cell motility

Genes:
- A9404_11555: flagellar hook-basal body complex protein FliE [K02408]
- A9404_11560: flagellar M-ring protein FliF [K02409]
- A9404_11565: flagellar motor switch protein FliG [K02410]
- A9404_11570: hypothetical protein [K02411]
- A9404_11575: flagellar protein export ATPase FliI [K02412; EC 7.4.2.8]
- A9404_11580: flagellar export protein FliJ [K02413]
- A9404_11585: hypothetical protein [K02414]
- A9404_03860: hypothetical protein [K02415]
- A9404_03855: flagellar motor switch protein FliM [K02416]
- A9404_03850: flagellar motor switch protein FliN [K02417]
- A9404_03845: flagellar biosynthetic protein FliO [K02418]
- A9404_03840: flagellar biosynthetic protein FliP [K02419]
- A9404_03835: EscS/YscS/HrcS family type III secretion system export apparatus protein [K02420]
- A9404_03830: flagellar biosynthetic protein FliR [K02421]
- A9404_03820: flagellar biosynthesis protein FlhA [K02400]
- A9404_03825: flagellar biosynthesis protein FlhB [K02401]
- A9404_05190: flagella basal body P-ring formation protein FlgA [K02386]
- A9404_12635: flagellar basal-body rod protein FlgB [K02387]
- A9404_12640: flagellar basal body rod protein FlgC [K02388]
- A9404_12645: hypothetical protein [K02389]
- A9404_12650: flagellar biosynthesis protein FlgE [K02390]
- A9404_12655: flagellar basal-body rod protein FlgF [K02391]
- A9404_12660: flagellar basal-body rod protein FlgG [K02392]
- A9404_12665: flagellar basal body L-ring protein [K02393]
- A9404_12670: flagellar biosynthesis protein FlgI [K02394]
- A9404_12675: flagellar rod assembly protein/muramidase FlgJ [K02395]
- A9404_12680: flagellar hook-associated protein FlgK [K02396]
- A9404_12685: flagellar hook-associated protein 3 [K02397]
- A9404_06865: flagellin [K02406]
- A9404_06855: hypothetical protein [K02407]
- A9404_06850: flagellar export chaperone FliS [K02422]
- A9404_02710: flagellar motor stator protein MotA [K02556]
- A9404_05785: chemotaxis protein MotA [K02556]
- A9404_05790: hypothetical protein [K02557]
- A9404_05195: flagellar biosynthesis anti-sigma factor FlgM [K02398]
- A9404_10135: RNA polymerase sigma factor RpoD [K03086]
- A9404_11550: hypothetical protein [K10941]
- A9404_01110: RNA polymerase factor sigma-54 [K03092]
- A9404_03805: RNA polymerase sigma factor FliA [K02405]
